Organism: Saccharothrix texasensis. Proteins placed by automatic annotation (unreviewed entries).

Sub-pathway: L-homoserine from L-aspartate
Step 1 of 3: aspartate kinase (EC 2.7.2.4). Genes: EDD40_4437 (A0A3N1H953)
  L-aspartate + ATP = 4-phospho-L-aspartate + ADP [RHEA:23776]
Step 2 of 3: aspartate-semialdehyde dehydrogenase (EC 1.2.1.11). Genes: asd (EDD40_4436, A0A3N1H9F3)
  L-aspartate 4-semialdehyde + phosphate + NADP(+) = 4-phospho-L-aspartate + NADPH + H(+) [RHEA:24284]
Step 3 of 3: homoserine dehydrogenase (EC 1.1.1.3). Genes: EDD40_5850 (A0A3N1HD68)
  L-homoserine + NAD(+) = L-aspartate 4-semialdehyde + NADH + H(+) [RHEA:15757]
  L-homoserine + NADP(+) = L-aspartate 4-semialdehyde + NADPH + H(+) [RHEA:15761]

Sub-pathway: L-methionine from L-homocysteine (MetH route)
Step 1 of 1: methionine synthase (EC 2.1.1.13). Genes: EDD40_1793 (A0A3N1H1Y5)
  (6S)-5-methyl-5,6,7,8-tetrahydrofolate + L-homocysteine = (6S)-5,6,7,8-tetrahydrofolate + L-methionine [RHEA:11172]

Sub-pathway: O-acetyl-L-homoserine from L-homoserine
Step 1 of 1: homoserine O-acetyltransferase (EC 2.3.1.31). Genes: metXA (EDD40_1028, A0A3N1H065), metXA (EDD40_5702, A0A3N1HCQ7)
  L-homoserine + acetyl-CoA = O-acetyl-L-homoserine + CoA [RHEA:13701]

Pathway: L-methionine biosynthesis via de novo pathway (amino-acid biosynthesis) in Saccharothrix texasensis.
